Pathway: Chloroalkane and chloroalkene degradation - Arsenophonus apicola ArsBeeUS
KEGG pathway aet00625
Organism: Arsenophonus apicola ArsBeeUS (Prokaryotes > Bacteria > Enterobacteria > Arsenophonus)
Genes are placed on KEGG's reference pathway by orthology. The organism may not use every step.
Only part of this genome's gene assignments is listed here.
Class: Metabolism > Xenobiotics biodegradation and metabolism

Reactions:
* trans-3-Chloro-2-propene-1-ol => trans-3-Chloroallyl aldehyde. trans-3-Chloro-2-propene-1-ol + NAD+ <=> trans-3-Chloroallyl aldehyde + NADH + H+ (R05233, EC 1.1.1.1). Catalysed by acetaldehyde dehydrogenase / alcohol dehydrogenase: adhE (LDL57_07670); alcohol dehydrogenase: LDL57_10465.
* cis-3-Chloro-2-propene-1-ol => cis-3-Chloroallyl aldehyde. cis-3-Chloro-2-propene-1-ol + NAD+ <=> cis-3-Chloroallyl aldehyde + NADH + H+ (R05234, EC 1.1.1.1). Catalysed by acetaldehyde dehydrogenase / alcohol dehydrogenase: adhE; alcohol dehydrogenase: LDL57_10465.
